Organism: Costertonia aggregata KCCM 42265, genome GCF_013402795.1 (Bacteroidota); 7 of 11 orthologous groups of one pathway present.

- Gld, Glucose 1-dehydrogenase (COG2303; EC 1.1.5.9): HYG79_RS07165 (WP_179241428.1, 567 aa), HYG79_RS07195 (WP_179241434.1, 570 aa), HYG79_RS15285 (WP_179242933.1, 573 aa)
  a quinone + D-glucose = D-glucono-1,5-lactone + a quinol
- GntK, Gluconate kinase (COG3265; EC 2.7.1.12): HYG79_RS00225 (WP_179240176.1, 161 aa)
  D-gluconate + ATP = 6-phospho-D-gluconate + ADP + H(+)
- GntF, Gluconate kinase (COG1070; EC 2.7.1.12): HYG79_RS04505 (WP_179240972.1, 457 aa), HYG79_RS10390 (WP_179242026.1, 493 aa)
  D-gluconate + ATP = 6-phospho-D-gluconate + ADP + H(+)
- Gad, Gluconate dehydratase (COG4948; EC 4.2.1.39): HYG79_RS01275 (WP_179240372.1, 337 aa), HYG79_RS17910 (WP_179243598.1, 350 aa)
  D-gluconate = 2-dehydro-3-deoxy-D-gluconate + H2O
- CutA, Glyceraldehyde dehydrogenase large chain (COG1529; EC 1.2.99.8): HYG79_RS16635 (WP_179243189.1, 743 aa)
  D-glyceraldehyde + A + H2O = (R)-glycerate + AH2 + H(+)
- CutC, Glyceraldehyde dehydrogenase small chain (COG2080; EC 1.2.99.8): HYG79_RS16630 (WP_179243188.1, 153 aa)
  D-glyceraldehyde + A + H2O = (R)-glycerate + AH2 + H(+)
- GarK, Glycerate 2-kinase (COG1929; EC 2.7.1.165): HYG79_RS08785 (WP_179241725.1, 377 aa)
  (R)-glycerate + ATP = (2R)-2-phosphoglycerate + ADP + H(+)
Not found in this genome: Gdh (COG1063), Gnl (COG3386), CutB (COG1319), GckA (COG2379)

Pathway or system: Non-phosphorylated Entner-Doudoroff pathway.
